Organism: Dethiosulfovibrio peptidovorans DSM 11002. Proteins placed by automatic annotation (unreviewed entries).

Other members. Genes: Dpep_0906 (D2Z635)

Pathway: osmoregulated periplasmic glucan (OPG) biosynthesis (glycan metabolism) in Dethiosulfovibrio peptidovorans DSM 11002.
